Pathway: C5-Branched dibasic acid metabolism - Methylobacterium radiotolerans
KEGG pathway mrd00660
Organism: Methylobacterium radiotolerans (Prokaryotes > Bacteria > Alphaproteobacteria > Methylobacterium)
Derived from the reference map by orthology, which does not show that the pathway is active here.
Class: Metabolism > Carbohydrate metabolism

Isoleucine biosynthesis, pyruvate => 2-oxobutanoate (module M00535, partly present):
(1) Pyruvate => (R)-2-Methylmalate. Reaction R07399. No gene is listed for this step.
(2) (R)-2-Methylmalate <=> 2-Methylmaleate. (R)-2-Methylmalate <=> 2-Methylmaleate + H2O (R03896, EC 4.2.1.35). Catalysed by 3-isopropylmalate/(R)-2-methylmalate dehydratase large subunit: Mrad2831_0764; 3-isopropylmalate/(R)-2-methylmalate dehydratase small subunit: Mrad2831_0963.
(3) 2-Methylmaleate <=> D-erythro-3-Methylmalate. 2-Methylmaleate + H2O <=> D-erythro-3-Methylmalate (R03898, EC 4.2.1.35). Catalysed by 3-isopropylmalate/(R)-2-methylmalate dehydratase large subunit: Mrad2831_0764; 3-isopropylmalate/(R)-2-methylmalate dehydratase small subunit: Mrad2831_0963.
(4) D-erythro-3-Methylmalate <=> 2-Oxobutanoate. 2-Oxobutanoate + CO2 + NADH + H+ <=> D-erythro-3-Methylmalate + NAD+ (R00994, EC 1.1.1.85). Catalysed by 3-isopropylmalate dehydrogenase: Mrad2831_2669.

Further reactions:
* Pyruvate => (S)-2-Acetolactate. (S)-2-Acetolactate + CO2 <=> 2 Pyruvate (R00226, EC 2.2.1.6). Catalysed by acetolactate synthase I/II/III large subunit: Mrad2831_0336, Mrad2831_0899, Mrad2831_2117, Mrad2831_2397, Mrad2831_5323; acetolactate synthase I/III small subunit: Mrad2831_5324.
* Propanoyl-CoA + Glyoxylate <=> L-erythro-3-Methylmalyl-CoA (R00934, EC 4.1.3.24). Catalysed by malyl-CoA/(S)-citramalyl-CoA lyase: Mrad2831_1650, Mrad2831_3663.
* L-erythro-3-Methylmalyl-CoA <=> 2-Methylfumaryl-CoA. L-erythro-3-Methylmalyl-CoA <=> 2-Methylfumaryl-CoA + H2O (R05076, EC 4.2.1.148). Catalysed by 2-methylfumaryl-CoA hydratase: Mrad2831_4465.
* Itaconate <=> Itaconyl-CoA. ATP + Itaconate + CoA <=> ADP + Orthophosphate + Itaconyl-CoA (R02404, EC 6.2.1.5). Catalysed by succinyl-CoA synthetase alpha subunit: Mrad2831_0921; succinyl-CoA synthetase beta subunit: Mrad2831_0920.
* Itaconyl-CoA <=> Itaconate. Succinyl-CoA + Itaconate <=> Succinate + Itaconyl-CoA (R02407, EC 2.8.3.-). Catalysed by itaconate CoA-transferase: Mrad2831_2854.
* (3S)-Citramalyl-CoA <=> Pyruvate. (3S)-Citramalyl-CoA <=> Acetyl-CoA + Pyruvate (R00237, EC 4.1.3.25). Catalysed by malyl-CoA/(S)-citramalyl-CoA lyase: Mrad2831_1650, Mrad2831_3663.
* (S)-2-Methylmalate <=> (3S)-Citramalyl-CoA. Succinyl-CoA + (S)-2-Methylmalate <=> Succinate + (3S)-Citramalyl-CoA (R03154, EC 2.8.3.22). Catalysed by itaconate CoA-transferase: Mrad2831_2854.
